Clusters of the STRING functional association network
Organism: Arachis hypogaea

Mixed, incl. Protein O-linked fucosylation, and Cell wall beta-glucan biosynthetic process: Ahy_B10g101833, Ahy_B10g102215, Ahy_A10g047888, Ahy_A02g008219, Ahy_A01g001589
Mixed, incl. RING/Ubox like zinc-binding domain, and Cell wall beta-glucan biosynthetic process: A0A444WMZ1, A0A444WVQ6, Ahy_B06g080371, Ahy_B03g062457, Ahy_B03g065752, Ahy_B02g057389, Ahy_A09g042436, Ahy_A07g033112, Ahy_A07g036088, Ahy_A05g024873, Ahy_A04g017473, Ahy_A03g014172
Mixed, incl. Receptor-like serine/threonine-protein kinase At4g25390-like, and RING/Ubox like zinc-binding domain: A0A444WMZ1, Ahy_B03g062457, Ahy_B03g065752, Ahy_A09g042436, Ahy_A05g024873
Mixed, incl. RING/Ubox like zinc-binding domain, and Cell wall beta-glucan biosynthetic process: A0A444WVQ6, Ahy_B06g080371, Ahy_B02g057389, Ahy_A07g033112, Ahy_A04g017473, Ahy_A03g014172
Mixed, incl. COBRA-like protein, and Auxin efflux carrier, plant type: Ahy_B10g105751, Ahy_B07g088478, Ahy_B02g058993, Ahy_A10g047472, Ahy_A04g019944, Ahy_A03g015630, Ahy_A02g008719
Mixed, incl. RING/Ubox like zinc-binding domain, and Auxin efflux carrier, plant type: Ahy_B04g070838, Ahy_B02g058062, Ahy_B01g051610, Ahy_A10g046770, Ahy_A10g047471
Mixed, incl. Cell wall beta-glucan biosynthetic process, and AT-hook motif nuclear-localized protein 15-29: Ahy_B10g102758, Ahy_B08g093741, Ahy_B02g061341, Ahy_B01g056604, Ahy_A07g031479
Mixed, incl. Intron splicing facilitator CRS1/CFM2/CFM3, and APO domain: Ahy_B10g103286, Ahy_B10g104414, Ahy_B08g089826, Ahy_B08g093355, Ahy_B05g075072, Ahy_B05g079768, Ahy_B03g062430, Ahy_A03g010812, Ahy_B03g063126, Ahy_B03g063893, Ahy_B03g066873, Ahy_B03g067112, Ahy_B01g056214, Ahy_A10g050392, Ahy_A05g023023, Ahy_A05g024474, Ahy_A04g017578, Ahy_A03g010769
Mixed, incl. Intron splicing facilitator CRS1/CFM2/CFM3, and Protein O-linked fucosylation: Ahy_B10g103286, Ahy_B10g104414, Ahy_B08g089826, Ahy_B08g093355, Ahy_B05g075072, Ahy_B03g062430, Ahy_A03g010812, Ahy_B03g063126, Ahy_B03g066873, Ahy_B03g067112, Ahy_A10g050392, Ahy_A05g023023, Ahy_A03g010769
Mixed, incl. Intron splicing facilitator CRS1/CFM2/CFM3, and SMN complex: Ahy_B10g103286, Ahy_B08g089826, Ahy_B05g075072, Ahy_B03g062430, Ahy_A03g010812, Ahy_B03g063126, Ahy_B03g067112
Mixed, incl. Protein O-linked fucosylation, and Clathrin light chain: Ahy_B10g104414, Ahy_B08g093355, Ahy_B03g066873, Ahy_A10g050392, Ahy_A05g023023, Ahy_A03g010769
Late embryogenesis abundant protein Lea14-like, and Seed maturation protein: Ahy_B08g089166, Ahy_A07g033320, Ahy_A02g009846, LEA7-1, Ahy_B09g100138
Unconventional myosin complex, and Betalain biosynthesis: A0A444WRY8, Ahy_B08g091043, Ahy_B05g079343, Ahy_B04g070466, Ahy_A07g036095, Ahy_A04g020578
Mixed, incl. G protein alpha subunit, and Transmembrane protein DDB_G0292058-like: A0A444WQF8, Ahy_B10g104939, Ahy_B01g053063, Ahy_A09g041575, Ahy_A05g022264, Ahy_A04g021205
Mostly uncharacterized, incl. IQ domain-containing protein IQM, and Acetyltransferase (GNAT) domain: Ahy_B09g095261, Ahy_B09g095879, Ahy_B07g088635, Ahy_B06g081953, Ahy_B06g085947, Ahy_B05g075080, Ahy_B05g075988, Ahy_B05g078640, Ahy_A10g051013, Ahy_A09g046123, Ahy_A07g033126, Ahy_A06g027592, Ahy_A06g027838, Ahy_A05g022464, Ahy_A05g022385, Ahy_A05g024962, Ahy_A04g017184
Mixed, incl. Protein of unknown function DUF3754, and S-locus, receptor kinase: Ahy_B08g092218, Ahy_B07g088595, Ahy_B06g084478, Ahy_B06g084927, Ahy_B02g059746, Ahy_B01g054151, Ahy_B01g056827, Ahy_A10g047109, Ahy_A10g047712, Ahy_A07g031341, Ahy_A05g024889, Ahy_A02g009268, Ahy_A01g002614
Mixed, incl. Protein of unknown function DUF3754, and S-locus, receptor kinase: Ahy_B08g092218, Ahy_B07g088595, Ahy_B06g084478, Ahy_B02g059746, Ahy_B01g056827
Mixed, incl. IQ domain-containing protein IQM, and Acetyltransferase (GNAT) domain: Ahy_B09g095261, Ahy_B06g081953, Ahy_B05g075080, Ahy_B05g075988, Ahy_A10g051013, Ahy_A09g046123, Ahy_A06g027592, Ahy_A06g027838, Ahy_A05g022464, Ahy_A05g022385, Ahy_A04g017184
Mixed, incl. AT-hook motif nuclear-localized protein, and Nucleoporin Nup186/Nup192/Nup205: A0A444WVZ6, Ahy_B09g098440, Ahy_B04g070731, Ahy_A06g026721, Ahy_A06g028358, Ahy_A06g030809, Ahy_A04g018282, Ahy_A04g019566, Ahy_A02g005738, Ahy_A02g007095
Mixed, incl. Nucleoporin Nup186/Nup192/Nup205, and Growth-regulating factor: Ahy_A06g026721, Ahy_A06g028358, Ahy_A06g030809, Ahy_A02g005738, Ahy_A02g007095
IQ domain-containing protein IQM, and Armadillo/beta-catenin-like repeats: Ahy_B09g095261, Ahy_B06g081953, Ahy_B05g075988, Ahy_A10g051013, Ahy_A05g022464
Protein TRACHEARY ELEMENT DIFFERENTIATION-RELATED 6/7, and Plant galacturonosyltransferase GAUT: Ahy_B08g093150, Ahy_B07g088282, Ahy_A08g038124, Ahy_A08g040028, Ahy_A07g033905, Ahy_A04g020543
Mixed, incl. Transcription factor RADIALIS-like, and Protein CHUP1-like: A0A444WS07, A0A444WV80, Ahy_B09g098453, Ahy_B09g100032, Ahy_B06g083868, Ahy_B06g086115, Ahy_B05g077187, Ahy_B05g078683, Ahy_B05g079361, Ahy_B03g068355, Ahy_B02g058364, Ahy_A10g047302, Ahy_A10g047428, Ahy_A09g042245, Ahy_A09g042831, Ahy_A06g028962, Ahy_A05g024905, Ahy_A02g008834, Ahy_A02g008865, Ahy_A01g001127, Ahy_A01g004417
Mixed, incl. Transcription factor RADIALIS-like, and Protein CHUP1-like: A0A444WS07, Ahy_B09g098453, Ahy_B06g086115, Ahy_B05g078683, Ahy_B05g079361, Ahy_B03g068355, Ahy_B02g058364, Ahy_A10g047302, Ahy_A10g047428, Ahy_A09g042831, Ahy_A05g024905, Ahy_A02g008834, Ahy_A02g008865, Ahy_A01g001127
Mixed, incl. Transcription factor RADIALIS-like, and LysM and putative peptidoglycan-binding domain-containing protein 1-4: A0A444WS07, Ahy_B09g098453, Ahy_B06g086115, Ahy_B03g068355, Ahy_A09g042831, Ahy_A05g024905, Ahy_A02g008834, Ahy_A02g008865
Regulation of apoptotic process, and F-box-like domain superfamily: A0A444WV80, Ahy_B09g100032, Ahy_B06g083868, Ahy_A09g042245, Ahy_A06g028962
Fruit dehiscence, and Glucan endo-1,3-beta-D-glucosidase activity: Ahy_B07g088597, Ahy_B05g079581, Ahy_A07g031368, Ahy_A07g035571, Ahy_A07g036300
Mixed, incl. Germin, manganese binding site, and Glycoside hydrolase, family 79: Ahy_B09g095950, Ahy_B03g068289, Ahy_B01g051579, Ahy_A09g045345, Ahy_A09g045603, Ahy_A07g031248, Ahy_A04g020146, Ahy_A01g004224
Mixed, incl. Root cap, and Basic helix-loop-helix leucine zipper transcription factor: Ahy_B10g102909, Ahy_B06g081754, Ahy_B05g075087, Ahy_B05g076500, Ahy_B04g069525, Ahy_B03g064100, Ahy_B03g065856, Ahy_B03g066408, Ahy_B03g067175, Ahy_B01g053118, Ahy_A10g047385, Ahy_A10g050073, Ahy_A09g041966, Ahy_A07g031288, Ahy_A05g022140, Ahy_A04g018617, Ahy_A04g021152, Ahy_A03g014256, Ahy_A02g005577
Mixed, incl. Root cap, and Protein of unknown function DUF3537: Ahy_B10g102909, Ahy_B05g075087, Ahy_B05g076500, Ahy_B04g069525, Ahy_B03g066408, Ahy_B03g067175, Ahy_A10g047385, Ahy_A10g050073, Ahy_A09g041966, Ahy_A05g022140, Ahy_A04g018617, Ahy_A04g021152, Ahy_A02g005577
Mixed, incl. Root cap, and Hemerythrin-like: Ahy_B10g102909, Ahy_B05g075087, Ahy_B04g069525, Ahy_A10g047385, Ahy_A09g041966, Ahy_A02g005577
Mixed, incl. Protein of unknown function DUF3537, and B3 domain-containing transcription factor LEC2-like: Ahy_B05g076500, Ahy_A10g050073, Ahy_A05g022140, Ahy_A04g018617, Ahy_A04g021152
Mixed, incl. Single myb histone 1-6, and Basic helix-loop-helix leucine zipper transcription factor: Ahy_B06g081754, Ahy_B03g064100, Ahy_B03g065856, Ahy_B01g053118, Ahy_A07g031288, Ahy_A03g014256
GPCR-chaperone, and BCL (B-Cell lymphoma): Ahy_B09g096424, Ahy_B02g059833, Ahy_A07g032209, Ahy_A06g029679, Ahy_A02g008493, Ahy_A02g008492
Mixed, incl. Protein of unknown function DUF423, and Alpha-ketoglutarate transport: Ahy_B10g105634, Ahy_B07g088277, Ahy_B04g073184, Ahy_B02g059710, Ahy_B02g060730, Ahy_A10g047554, Ahy_A09g042095, Ahy_A08g040239, Ahy_A07g031654, Ahy_A02g007144, Ahy_A02g008414
Alpha-ketoglutarate transport, and Heavy metal binding protein HIPP-like: Ahy_B10g105634, Ahy_B02g059710, Ahy_B02g060730, Ahy_A10g047554, Ahy_A02g007144, Ahy_A02g008414
Protein of unknown function DUF423, and Uncharacterised conserved protein UCP031088, alpha/beta hydrolase, At1g15070: Ahy_B07g088277, Ahy_B04g073184, Ahy_A09g042095, Ahy_A08g040239, Ahy_A07g031654
Mixed, incl. Protein HEAT INTOLERANT 4, and Sucrose:proton symporter activity: Ahy_B09g094772, Ahy_B08g089911, Ahy_B08g092213, Ahy_B07g086683, Ahy_B06g080696, Ahy_B06g084361, Ahy_B04g071612, Ahy_B04g071624, Ahy_B04g071620, Ahy_B04g072526, Ahy_B04g073628, Ahy_B03g063096, Ahy_B03g063484, Ahy_B03g064360, Ahy_B03g067687, Ahy_B03g067703, Ahy_B03g067717, Ahy_B03g067705, Ahy_B03g067718, Ahy_B01g053147, Ahy_A09g046591, Ahy_A07g036719, Ahy_A07g036772, Ahy_A07g037162, Ahy_A07g037201, Ahy_A07g037209, Ahy_A06g028605, Ahy_A06g029351, Ahy_A05g021796, Ahy_A04g017835, Ahy_A04g018658, Ahy_A03g011424, Ahy_A03g011942, Ahy_A03g014271
Protein HEAT INTOLERANT 4, and Sucrose transport: Ahy_B08g092213, Ahy_B07g086683, Ahy_B04g071612, Ahy_B04g071624, Ahy_B04g071620, Ahy_B04g072526, Ahy_B04g073628, Ahy_B03g063484, Ahy_B03g064360, Ahy_B03g067687, Ahy_B03g067703, Ahy_B03g067717, Ahy_B03g067718, Ahy_A07g036719, Ahy_A07g036772, Ahy_A07g037201, Ahy_A07g037209, Ahy_A05g021796, Ahy_A04g018658, Ahy_A03g011424, Ahy_A03g011942
Protein HEAT INTOLERANT 4, and Sucrose transport: Ahy_B08g092213, Ahy_B04g071612, Ahy_B04g071624, Ahy_B04g071620, Ahy_B04g072526, Ahy_B04g073628, Ahy_B03g063484, Ahy_B03g064360, Ahy_B03g067703, Ahy_B03g067717, Ahy_B03g067718, Ahy_A07g036719, Ahy_A07g037209, Ahy_A05g021796, Ahy_A03g011424
